Valine, leucine and isoleucine degradation - Polynucleobacter paludilacus
KEGG pathway ppal00280
Organism: Polynucleobacter paludilacus (Prokaryotes > Bacteria > Betaproteobacteria > Polynucleobacter)
Genes are placed on KEGG's reference pathway by orthology. The organism may not use every step.
Class: Metabolism > Amino acid metabolism

[Propanoyl-CoA metabolism, propanoyl-CoA => succinyl-CoA (module M00741, partly present)]
Step 1: Propanoyl-CoA => (S)-Methylmalonyl-CoA. ATP + Propanoyl-CoA + HCO3- <=> ADP + Orthophosphate + (S)-Methylmalonyl-CoA (R01859, EC 6.4.1.3). Catalysed by propionyl-CoA carboxylase alpha subunit: accC (AOC06_04710); propionyl-CoA carboxylase beta subunit: AOC06_04715.
Step 2: (S)-Methylmalonyl-CoA <=> (R)-Methylmalonyl-CoA. Reaction R02765. No gene is listed for this step.
Step 3: (R)-Methylmalonyl-CoA <=> Succinyl-CoA (R00833, EC 5.4.99.2). Catalysed by methylmalonyl-CoA mutase: scpA (AOC06_04725).

[Further reactions]
- L-Leucine <=> 4-Methyl-2-oxopentanoate. L-Leucine + 2-Oxoglutarate <=> 4-Methyl-2-oxopentanoate + L-Glutamate (R01090, EC 2.6.1.42). Catalysed by branched-chain amino acid aminotransferase: AOC06_07540.
- Enzyme N6-(dihydrolipoyl)lysine => Enzyme N6-(lipoyl)lysine. Enzyme N6-(dihydrolipoyl)lysine + NAD+ <=> Enzyme N6-(lipoyl)lysine + NADH + H+ (R07618, EC 1.8.1.4). Catalysed by dihydrolipoyl dehydrogenase: lpdA (AOC06_03795), lpdA (AOC06_04970).
- 2-Methylbut-2-enoyl-CoA => (2S,3S)-3-Hydroxy-2-methylbutanoyl-CoA. (2S,3S)-3-Hydroxy-2-methylbutanoyl-CoA <=> 2-Methylbut-2-enoyl-CoA + H2O (R04204, EC 4.2.1.17). Catalysed by enoyl-CoA hydratase: AOC06_00800.
- Acetyl-CoA <=> Acetoacetyl-CoA. 2 Acetyl-CoA <=> CoA + Acetoacetyl-CoA (R00238, EC 2.3.1.9). Catalysed by acetyl-CoA C-acetyltransferase: AOC06_04640.
- 2-Methylprop-2-enoyl-CoA => (S)-3-Hydroxyisobutyryl-CoA. 2-Methylprop-2-enoyl-CoA + H2O <=> (S)-3-Hydroxyisobutyryl-CoA (R04224, EC 4.2.1.17). Catalysed by enoyl-CoA hydratase: AOC06_00800.
- Methylmalonate => (R)-Methylmalonyl-CoA. Methylmalonate + CoA + ATP <=> (R)-Methylmalonyl-CoA + AMP + Diphosphate (R03383, EC 6.2.1.-). Catalysed by malonyl-CoA/methylmalonyl-CoA synthetase: AOC06_02395.
- 3-Methylcrotonyl-CoA <=> 3-Hydroxyisovaleryl-CoA. 3-Hydroxyisovaleryl-CoA <=> 3-Methylcrotonyl-CoA + H2O (R04137, EC 4.2.1.17). Catalysed by enoyl-CoA hydratase: AOC06_00800.
- Acetoacetate <=> Acetoacetyl-CoA. Succinyl-CoA + Acetoacetate <=> Succinate + Acetoacetyl-CoA (R00410, EC 2.8.3.5). Catalysed by 3-oxoacid CoA-transferase subunit A: AOC06_05065; 3-oxoacid CoA-transferase subunit B: AOC06_05060.
- L-Valine <=> 3-Methyl-2-oxobutanoic acid. L-Valine + 2-Oxoglutarate <=> 3-Methyl-2-oxobutanoic acid + L-Glutamate (R01214, EC 2.6.1.42). Catalysed by branched-chain amino acid aminotransferase: AOC06_07540.
- 2-Methyl-3-oxopropanoate => Propanoyl-CoA. 2-Methyl-3-oxopropanoate + CoA + NAD+ <=> Propanoyl-CoA + CO2 + NADH + H+ (R00922, EC 1.2.1.27). Catalysed by malonate-semialdehyde dehydrogenase (acetylating) / methylmalonate-semialdehyde dehydrogenase: AOC06_05450.
- L-Isoleucine <=> (S)-3-Methyl-2-oxopentanoic acid. L-Isoleucine + 2-Oxoglutarate <=> (S)-3-Methyl-2-oxopentanoic acid + L-Glutamate (R02199, EC 2.6.1.42). Catalysed by branched-chain amino acid aminotransferase: AOC06_07540.
